EMBL GEMs Bacillus soli NBRC 102451: Arginine and proline metabolism
Organism: Bacillus soli NBRC 102451
37 reactions and 44 genes.
The model file names no subsystems; reactions are grouped by the subsystem or pathway that their identifiers have in BiGG, VMH, KEGG or MetaCyc, so a group may be only a fragment of its pathway.

1. Acetylornithine deacetylase (ACODA), EC 3.5.1.16
   N2-Acetyl-L-ornithine + H2O → Acetate + Ornithine  (cytosol)

2. Ornithine cyclodeaminase (ORNCD), EC 4.3.1.12
   Ornithine → Ammonium + L-Proline  (cytosol)
   Genes: WP_066067451.1

3. Proline dehydrogenase (PROD2), EC 1.5.99.8
   FAD + L-Proline → 1-Pyrroline-5-carboxylate + FADH2 + H+  (cytosol)
   Genes: WP_066062369.1

4. 1-pyrroline-5-carboxylate dehydrogenase (P5CD), EC 1.5.1.12
   1-Pyrroline-5-carboxylate + 2 H2O + NAD+ → L-Glutamate + H+ + NADH  (cytosol)
   Genes: WP_066074166.1

5. N-acetylglutamate synthase (ACGS), EC 2.3.1.1
   Acetyl-CoA + L-Glutamate → N-Acetyl-L-glutamate + CoA + H+  (cytosol)
   Genes: WP_066070060.1

6. Acetylglutamate kinase (ACGK), EC 2.7.2.8
   N-Acetyl-L-glutamate + ATP → N-Acetyl-L-glutamyl 5-phosphate + ADP  (cytosol)
   Genes: WP_066070057.1

7. N-acetyl-g-glutamyl-phosphate reductase (AGPR), EC 1.2.1.38
   N-Acetyl-L-glutamate 5-semialdehyde + NADP+ + Phosphate ⇌ N-Acetyl-L-glutamyl 5-phosphate + H+ + NADPH  (cytosol)
   Genes: WP_084375067.1

8. Acetylornithine transaminase (ACOTA), EC 2.6.1.11
   N2-Acetyl-L-ornithine + 2-Oxoglutarate ⇌ N-Acetyl-L-glutamate 5-semialdehyde + L-Glutamate  (cytosol)
   Genes: WP_066070054.1

9. Glutamate 5-kinase (GLU5K), EC 2.7.2.11
   ATP + L-Glutamate → ADP + L-Glutamate 5-phosphate  (cytosol)
   Genes: WP_066062492.1

10. Glutamate-5-semialdehyde dehydrogenase (G5SD), EC 1.2.1.41
   L-Glutamate 5-phosphate + H+ + NADPH → L-Glutamate 5-semialdehyde + NADP+ + Phosphate  (cytosol)
   Genes: WP_066062495.1

11. L-glutamate 5-semialdehyde dehydratase (spontaneous) (G5SADs)
   L-Glutamate 5-semialdehyde → 1-Pyrroline-5-carboxylate + H+ + H2O  (cytosol)
   Genes: none (spontaneous)

12. Pyrroline-5-carboxylate reductase (P5CR), EC 1.5.1.2
   1-Pyrroline-5-carboxylate + 2 H+ + NADPH → NADP+ + L-Proline  (cytosol)
   Genes: WP_066060759.1 or WP_066064033.1 or WP_066068160.1

13. Pyrroline-5-carboxylate reductase(nadh) (P5CRx), EC 1.5.99.8
   1-Pyrroline-5-carboxylate + 2 H+ + NADH → NAD+ + L-Proline  (cytosol)
   Genes: WP_066068160.1

14. 2-keto-4-methylthiobutyrate transamination (UNK3), EC 2.6.1.5, 2.6.1.57
   L-Glutamate + 2-keto-4-methylthiobutyrate → 2-Oxoglutarate + L-Methionine  (cytosol)
   Genes: WP_066065060.1

15. 4-aminobutyrate transaminase (ABTA), EC 2.6.1.19
   4-Aminobutanoate + 2-Oxoglutarate → L-Glutamate + Succinic semialdehyde  (cytosol)
   Genes: WP_066067597.1 or WP_066070054.1

16. Succinate-semialdehyde dehydrogenase (NAD) (SSALx), EC 1.2.1.24
   H2O + NAD+ + Succinic semialdehyde → 2 H+ + NADH + Succinate  (cytosol)
   Genes: WP_066067596.1 or WP_066072025.1

17. Succinate-semialdehyde dehydrogenase (NADP) (SSALy), EC 1.2.1.79
   H2O + NADP+ + Succinic semialdehyde → 2 H+ + NADPH + Succinate  (cytosol)
   Genes: WP_066067596.1 or WP_066072025.1

18. Ornithine transaminase (ORNTA), EC 2.6.1.13
   2-Oxoglutarate + Ornithine → L-Glutamate + L-Glutamate 5-semialdehyde  (cytosol)
   Genes: WP_066065021.1 or WP_066067600.1 or WP_066070054.1

19. Putrescine Transaminase (PTRCTA), EC 2.6.1.82
   2-Oxoglutarate + Putrescine → 4-Aminobutanal + L-Glutamate  (cytosol)
   Genes: WP_066067600.1

20. Aminobutyraldehyde dehydrogenase (ABUTD), EC 1.2.1.3
   4-Aminobutanal + H2O + NAD+ → 4-Aminobutanoate + 2 H+ + NADH  (cytosol)
   Genes: WP_066069731.1 or WP_066072025.1

21. Adenosylmethionine decarboxylase (ADMDC), EC 4.1.1.50
   S-Adenosyl-L-methionine + H+ → S-Adenosylmethioninamine + CO2  (cytosol)
   Genes: WP_066063344.1 or WP_066063592.1

22. Spermidine synthase (SPMS), EC 2.5.1.16
   S-Adenosylmethioninamine + Putrescine → 5-Methylthioadenosine + H+ + Spermidine  (cytosol)
   Genes: WP_066073699.1

23. Methylthioadenosine nucleosidase (MTAN), EC 3.2.2.9
   5-Methylthioadenosine + H2O → 5-Methylthio-D-ribose + Adenine  (cytosol)
   Genes: WP_066063985.1 or WP_066067144.1

24. 5-methylthioribose kinase (MTRK), EC 2.7.1.100
   5-Methylthio-D-ribose + ATP → ADP + H+ + 5-Methylthio-5-deoxy-D-ribose 1-phosphate  (cytosol)
   Genes: WP_066066056.1

25. 5-methylthioribose-1-phosphate isomerase (MTRI), EC 5.3.1.23
   5-Methylthio-5-deoxy-D-ribose 1-phosphate ⇌ 5-Methylthio-5-deoxy-D-ribulose 1-phosphate  (cytosol)
   Genes: WP_066062651.1 or WP_066066937.1

26. 5-Methylthio-5-deoxy-D-ribulose 1-phosphate dehydratase (MDRPD), EC 4.2.1.109
   5-Methylthio-5-deoxy-D-ribulose 1-phosphate → H2O + 2,3-diketo-5-methylthio-1-phosphopentane  (cytosol)
   Genes: WP_066066069.1

27. 5  methylthioadenosine phosphorylase (MTAP), EC 2.4.2.28
   5-Methylthioadenosine + Phosphate → Adenine + 5-Methylthio-5-deoxy-D-ribose 1-phosphate  (cytosol)
   Genes: WP_066066931.1 or WP_084374987.1

28. Aminopeptidase (pro-gly) (AMPTASEPG)
   H2O + L-Prolinylglycine → Glycine + L-Proline  (cytosol)
   Genes: WP_066060747.1 or WP_066065900.1

29. Argininosuccinate synthase (ARGSS), EC 6.3.4.5
   L-Aspartate + ATP + L-Citrulline → AMP + N(omega)-(L-Arginino)succinate + H+ + Diphosphate  (cytosol)
   Genes: WP_066070041.1

30. Argininosuccinate lyase (ARGSL), EC 4.3.2.1
   N(omega)-(L-Arginino)succinate ⇌ L-Arginine + Fumarate  (cytosol)
   Genes: WP_066070039.1

31. Arginine decarboxylase (ARGDC), EC 4.1.1.19
   L-Arginine + H+ → Agmatine + CO2  (cytosol)
   Genes: WP_066066350.1

32. Agmatinase (AGMT), EC 3.5.3.11
   Agmatine + H2O → Putrescine + Urea  (cytosol)
   Genes: WP_066073573.1 or WP_066073702.1

33. L Arginine pyruvate transaminase (ARUH), EC 2.6.1.84
   L-Arginine + Pyruvate ⇌ L-Alanine + 2-Oxoarginine  (cytosol)

34. Oxoarginine decarboxylase (OARGDC), EC 4.1.1.75
   H+ + 2-Oxoarginine → CO2 + 4-Guanidinobutanal  (cytosol)
   Genes: WP_066073516.1

35. 4 Guanidinobutanoate (GDBTALDH), EC 1.2.1.54
   H2O + NAD+ + 4-Guanidinobutanal → 2 H+ + NADH + 4 Guanidinobutanoate  (cytosol)
   Genes: WP_066073603.1

36. 4-Guanidinobutanoate amidinohydrolase (GUDBUTNAH), EC 3.5.3.7
   H2O + 4 Guanidinobutanoate → 4-Aminobutanoate + Urea  (cytosol)
   Genes: WP_066066825.1

37. Carbamoyl-phosphate synthase (glutamine-hydrolysing) (CBPS), EC 6.3.5.5
   2 ATP + L-Glutamine + H2O + Bicarbonate → 2 ADP + Carbamoyl phosphate + L-Glutamate + 2 H+ + Phosphate  (cytosol)
   Genes: (WP_066066601.1 and WP_066066604.1) or (WP_066066604.1 and WP_066070051.1) or (WP_066070048.1 and WP_066070051.1)